One subsystem of 16bestgem Saccharina japonica, a genome-scale metabolic model of Saccharina japonica: 3 reactions and 7 genes.

1. GLYCOGENIN-GLUCOSYLTRANSFERASE-RXN
   UDP-α-D-glucose + a => an α-D-glucosyl-[glycogenin] + UDP + H+  (cytosol)
   Genes: (SJ07670 and SJ07669) or (SJ20314) or (SJ21932) or (SJ21933) or (SJ21933 and SJ21932) or (SJ07669) or (SJ04603)

2. RXN-7667
   UDP-α-D-glucose + an α-D-glucosyl-[glycogenin] => (1,4-α-D-glucosyl)n-glucosyl glucogenin + UDP + H+  (cytosol)
   Genes: (SJ21933) or (SJ04603) or (SJ07670 and SJ07669) or (SJ20314) or (SJ07669) or (SJ21932) or (SJ21933 and SJ21932)

3. 1,4-alpha-glucan branching enzyme
   a glucosylated glycogenin => a glycogen  (cytosol)
   Genes: SJ06102

Subsystem: glycogen biosynthesis II (from UDP-D-Glucose)